Tricarboxylic acid cycle in Haliscomenobacter hydrossis DSM 1100

Class: Carbohydrate metabolism. Proteins placed by automatic annotation (unreviewed entries).

Sub-pathway: (S)-malate from fumarate
Step 1 of 1: fumarate hydratase (EC 4.2.1.2). Genes: fumC (Halhy_1387, F4KW94)
  (S)-malate = fumarate + H2O [RHEA:12460]

Sub-pathway: oxaloacetate from (S)-malate (quinone route)
Step 1 of 1: malate dehydrogenase (quinone) (EC 1.1.5.4). Genes: mqo (Halhy_4143, F4L4I8)
  (S)-malate + a quinone = a quinol + oxaloacetate [RHEA:46012]

Sub-pathway: isocitrate from oxaloacetate
Step 2 of 2: aconitate hydratase (EC 4.2.1.3). Genes: Halhy_2507 (F4KXK9)
  citrate = D-threo-isocitrate [RHEA:10336]

Sub-pathway: succinate from succinyl-CoA (ligase route)
Step 1 of 1: succinate--CoA ligase (ADP-forming) (EC 6.2.1.5); succinate--CoA ligase (GDP-forming) (EC 6.2.1.4). Genes: sucD (Halhy_4779, F4KXV4), sucC (Halhy_5799, F4KXZ7)
  succinate + ATP + CoA = succinyl-CoA + ADP + phosphate [RHEA:17661]
  GTP + succinate + CoA = succinyl-CoA + GDP + phosphate [RHEA:22120]

Not placed at a step:
Other members. Genes: Halhy_1999 (F4KPD0)
